A KEGG organism pathway
Organism: Sylvia atricapilla (blackcap) (Eukaryotes > Animals > Birds > Passeriformes)
The steps and any description are KEGG's general ones. This genome's genes are matched to them by orthology.
Only part of this genome's gene assignments is listed here.

[Reaction sequence 1]
(1) Pyruvate + Thiamin diphosphate => 2-(alpha-Hydroxyethyl)thiamine diphosphate. Pyruvate + Thiamin diphosphate <=> 2-(alpha-Hydroxyethyl)thiamine diphosphate + CO2 (R00014, EC 1.2.4.1). Catalysed by pyruvate dehydrogenase E1 component subunit alpha: PDHA1 (136358102); pyruvate dehydrogenase E1 component subunit beta: PDHB (136365869).
(2) 2-(alpha-Hydroxyethyl)thiamine diphosphate + Enzyme N6-(lipoyl)lysine <=> [Dihydrolipoyllysine-residue acetyltransferase] S-acetyldihydrolipoyllysine + Thiamin diphosphate (R03270, EC 1.2.4.1). Catalysed by pyruvate dehydrogenase E1 component subunit alpha: PDHA1; pyruvate dehydrogenase E1 component subunit beta: PDHB.
(3) [Dihydrolipoyllysine-residue acetyltransferase] S-acetyldihydrolipoyllysine => Acetyl-CoA + Enzyme N6-(dihydrolipoyl)lysine. Acetyl-CoA + Enzyme N6-(dihydrolipoyl)lysine <=> CoA + [Dihydrolipoyllysine-residue acetyltransferase] S-acetyldihydrolipoyllysine (R02569, EC 2.3.1.12). Catalysed by pyruvate dehydrogenase E2 component (dihydrolipoyllysine-residue acetyltransferase): DLAT (136371004).
- Alternative to steps 1-3: Pyruvate => Acetyl-CoA. Pyruvate + CoA + NAD+ <=> Acetyl-CoA + CO2 + NADH + H+ (R00209, EC 1.2.1.104). Catalysed by pyruvate dehydrogenase E1 component subunit alpha: PDHA1; pyruvate dehydrogenase E1 component subunit beta: PDHB; dihydrolipoyl dehydrogenase: DLD (136361021); pyruvate dehydrogenase E2 component (dihydrolipoyllysine-residue acetyltransferase): DLAT.
(4) Enzyme N6-(dihydrolipoyl)lysine <=> Enzyme N6-(lipoyl)lysine. Enzyme N6-(dihydrolipoyl)lysine + NAD+ <=> Enzyme N6-(lipoyl)lysine + NADH + H+ (R07618, EC 1.8.1.4). Catalysed by dihydrolipoyl dehydrogenase: DLD.

[Reaction sequence 2]
(1) Glycine + Lipoylprotein <=> [Protein]-S8-aminomethyldihydrolipoyllysine + CO2 (R03425, EC 1.4.4.2). Catalysed by glycine cleavage system P protein (glycine dehydrogenase): GLDC (136373834).
(2) [Protein]-S8-aminomethyldihydrolipoyllysine + Tetrahydrofolate <=> Dihydrolipoylprotein + 5,10-Methylenetetrahydrofolate + Ammonia (R04125, EC 2.1.2.10). Catalysed by glycine cleavage system T protein (aminomethyltransferase): AMT (136366135).
(3) Dihydrolipoylprotein <=> Lipoylprotein. Dihydrolipoylprotein + NAD+ <=> Lipoylprotein + NADH + H+ (R03815, EC 1.8.1.4). Catalysed by dihydrolipoyl dehydrogenase: DLD.
(4) From the substrate of step 2: Glycine + Tetrahydrofolate => Ammonia + 5,10-Methylenetetrahydrofolate. Glycine + Tetrahydrofolate + NAD+ <=> 5,10-Methylenetetrahydrofolate + Ammonia + CO2 + NADH + H+ (R01221, EC 1.4.1.27). Catalysed by glycine cleavage system P protein (glycine dehydrogenase): GLDC; dihydrolipoyl dehydrogenase: DLD; glycine cleavage system T protein (aminomethyltransferase): AMT; glycine cleavage system H protein: GCSH (136366476).

[Reaction sequence 3]
(1) Octanoyl-[acp] => [Glycine cleavage system H]-N6-octanoyl-L-lysine. Octanoyl-[acp] + Glycine cleavage system H <=> [Glycine cleavage system H]-N6-octanoyl-L-lysine + Acyl-carrier protein (R12428, EC 2.3.1.181). Catalysed by lipoyl(octanoyl) transferase 2: LIPT2 (136375319).
(2) [Glycine cleavage system H]-N6-octanoyl-L-lysine => Dihydrolipoylprotein. [Glycine cleavage system H]-N6-octanoyl-L-lysine + [Fe-S] cluster scaffold protein carrying a [4Fe-4S]2+ cluster + 2 S-Adenosyl-L-methionine + 2 Reduced [2Fe-2S] ferredoxin + 8 H+ <=> Dihydrolipoylprotein + [Fe-S] cluster scaffold protein + 2 Hydrogen sulfide + 4 Fe2+ + 2 L-Methionine + 2 5'-Deoxyadenosine + 2 Oxidized [2Fe-2S] ferredoxin (R12424, EC 2.8.1.8). Catalysed by lipoyl synthase: LIAS (136360128).
(3) Dihydrolipoylprotein => Enzyme N6-(dihydrolipoyl)lysine. Dihydrolipoylprotein + Lipoyl-carrier protein E2 <=> Glycine cleavage system H + Enzyme N6-(dihydrolipoyl)lysine (R12432, EC 2.3.1.204). Catalysed by lipoyltransferase 1: LIPT1 (136357937).

[Reaction sequence 4]
(1) Octanoyl-[acp] => [Lipoyl-carrier protein E2]-N6-octanoyl-L-lysine. Octanoyl-[acp] + Lipoyl-carrier protein E2 <=> [Lipoyl-carrier protein E2]-N6-octanoyl-L-lysine + Acyl-carrier protein (R12427, EC 2.3.1.181). Catalysed by lipoyltransferase 1: LIPT1.
(2) [Lipoyl-carrier protein E2]-N6-octanoyl-L-lysine => Enzyme N6-(dihydrolipoyl)lysine. [Lipoyl-carrier protein E2]-N6-octanoyl-L-lysine + [Fe-S] cluster scaffold protein carrying a [4Fe-4S]2+ cluster + 2 S-Adenosyl-L-methionine + 2 Reduced [2Fe-2S] ferredoxin + 8 H+ <=> Enzyme N6-(dihydrolipoyl)lysine + [Fe-S] cluster scaffold protein + 2 Hydrogen sulfide + 4 Fe2+ + 2 L-Methionine + 2 5'-Deoxyadenosine + 2 Oxidized [2Fe-2S] ferredoxin (R12423, EC 2.8.1.8). Catalysed by lipoyl synthase: LIAS.
(3) From the substrate of step 1: Octanoyl-[acp] => [Glycine cleavage system H]-N6-octanoyl-L-lysine. Reaction R12428 (LIPT2), as in step 1 of reaction sequence 3.
(4) [Glycine cleavage system H]-N6-octanoyl-L-lysine => Dihydrolipoylprotein. Reaction R12424 (LIAS), as in step 2 of reaction sequence 3.

[Further reactions]
- Links Enzyme N6-(dihydrolipoyl)lysine + 2-Methylpropanoyl-CoA and [Dihydrolipoyllysine-residue (2-methylpropanoyl)transferase] S-(2-methylpropanoyl)dihydrolipoyllysine. 2-Methylpropanoyl-CoA + Enzyme N6-(dihydrolipoyl)lysine <=> CoA + [Dihydrolipoyllysine-residue (2-methylpropanoyl)transferase] S-(2-methylpropanoyl)dihydrolipoyllysine (R02662, EC 2.3.1.168). Catalysed by 2-oxoisovalerate dehydrogenase E2 component (dihydrolipoyl transacylase): DBT (136365017).
- Links Enzyme N6-(dihydrolipoyl)lysine + (S)-2-Methylbutanoyl-CoA and [Dihydrolipoyllysine-residue (2-methylpropanoyl)transferase] S-(2-methylbutanoyl)dihydrolipoyllysine. (S)-2-Methylbutanoyl-CoA + Enzyme N6-(dihydrolipoyl)lysine <=> CoA + [Dihydrolipoyllysine-residue (2-methylpropanoyl)transferase] S-(2-methylbutanoyl)dihydrolipoyllysine (R03174, EC 2.3.1.168). Catalysed by 2-oxoisovalerate dehydrogenase E2 component (dihydrolipoyl transacylase): DBT.
- Links Enzyme N6-(dihydrolipoyl)lysine + 3-Methylbutanoyl-CoA and [Dihydrolipoyllysine-residue (2-methylpropanoyl)transferase] S-(3-methylbutanoyl)dihydrolipoyllysine. 3-Methylbutanoyl-CoA + Enzyme N6-(dihydrolipoyl)lysine <=> CoA + [Dihydrolipoyllysine-residue (2-methylpropanoyl)transferase] S-(3-methylbutanoyl)dihydrolipoyllysine (R04097, EC 2.3.1.168). Catalysed by 2-oxoisovalerate dehydrogenase E2 component (dihydrolipoyl transacylase): DBT.
- 2-Oxoglutarate + Thiamin diphosphate => 3-Carboxy-1-hydroxypropyl-ThPP. 2-Oxoglutarate + Thiamin diphosphate <=> 3-Carboxy-1-hydroxypropyl-ThPP + CO2 (R00621, EC 1.2.4.2). Catalysed by 2-oxoglutarate dehydrogenase E1 component: OGDHL (136364324), OGDH (136372518).
- 3-Carboxy-1-hydroxypropyl-ThPP + Enzyme N6-(lipoyl)lysine <=> [Dihydrolipoyllysine-residue succinyltransferase] S-succinyldihydrolipoyllysine + Thiamin diphosphate (R03316, EC 1.2.4.2). Catalysed by 2-oxoglutarate dehydrogenase E1 component: OGDHL, OGDH.
- Links Thiamin diphosphate + 3-Methyl-2-oxobutanoic acid and 2-Methyl-1-hydroxypropyl-ThPP. 3-Methyl-2-oxobutanoic acid + Thiamin diphosphate <=> 2-Methyl-1-hydroxypropyl-ThPP + CO2 (R07599, EC 1.2.4.4). Catalysed by 2-oxoisovalerate dehydrogenase E1 component subunit beta: BCKDHB (136358909).
- Links 2-Methyl-1-hydroxypropyl-ThPP + Enzyme N6-(lipoyl)lysine and Thiamin diphosphate + [Dihydrolipoyllysine-residue (2-methylpropanoyl)transferase] S-(2-methylpropanoyl)dihydrolipoyllysine. 2-Methyl-1-hydroxypropyl-ThPP + Enzyme N6-(lipoyl)lysine <=> [Dihydrolipoyllysine-residue (2-methylpropanoyl)transferase] S-(2-methylpropanoyl)dihydrolipoyllysine + Thiamin diphosphate (R07600, EC 1.2.4.4). Catalysed by 2-oxoisovalerate dehydrogenase E1 component subunit beta: BCKDHB.
- Links Thiamin diphosphate + 4-Methyl-2-oxopentanoate and 3-Methyl-1-hydroxybutyl-ThPP. 4-Methyl-2-oxopentanoate + Thiamin diphosphate <=> 3-Methyl-1-hydroxybutyl-ThPP + CO2 (R07601, EC 1.2.4.4). Catalysed by 2-oxoisovalerate dehydrogenase E1 component subunit beta: BCKDHB.
- Links 3-Methyl-1-hydroxybutyl-ThPP + Enzyme N6-(lipoyl)lysine and Thiamin diphosphate + [Dihydrolipoyllysine-residue (2-methylpropanoyl)transferase] S-(3-methylbutanoyl)dihydrolipoyllysine. 3-Methyl-1-hydroxybutyl-ThPP + Enzyme N6-(lipoyl)lysine <=> [Dihydrolipoyllysine-residue (2-methylpropanoyl)transferase] S-(3-methylbutanoyl)dihydrolipoyllysine + Thiamin diphosphate (R07602, EC 1.2.4.4). Catalysed by 2-oxoisovalerate dehydrogenase E1 component subunit beta: BCKDHB.
- Links Thiamin diphosphate + (S)-3-Methyl-2-oxopentanoic acid and 2-Methyl-1-hydroxybutyl-ThPP. (S)-3-Methyl-2-oxopentanoic acid + Thiamin diphosphate <=> 2-Methyl-1-hydroxybutyl-ThPP + CO2 (R07603, EC 1.2.4.4). Catalysed by 2-oxoisovalerate dehydrogenase E1 component subunit beta: BCKDHB.
- Links 2-Methyl-1-hydroxybutyl-ThPP + Enzyme N6-(lipoyl)lysine and Thiamin diphosphate + [Dihydrolipoyllysine-residue (2-methylpropanoyl)transferase] S-(2-methylbutanoyl)dihydrolipoyllysine. 2-Methyl-1-hydroxybutyl-ThPP + Enzyme N6-(lipoyl)lysine <=> [Dihydrolipoyllysine-residue (2-methylpropanoyl)transferase] S-(2-methylbutanoyl)dihydrolipoyllysine + Thiamin diphosphate (R07604, EC 1.2.4.4). Catalysed by 2-oxoisovalerate dehydrogenase E1 component subunit beta: BCKDHB.
- Thiamin diphosphate + 2-Oxoadipate => 4-Carboxy-1-hydroxybutyryl-ThPP. 2-Oxoadipate + Thiamin diphosphate <=> 4-Carboxy-1-hydroxybutyryl-ThPP + CO2 (R13166, EC 1.2.4.-). Catalysed by 2-oxoadipate dehydrogenase E1 component: DHTKD1 (136361114).
- 4-Carboxy-1-hydroxybutyryl-ThPP + Enzyme N6-(lipoyl)lysine <=> [Dihydrolipoyllysine-residue succinyltransferase] S-glutaryldihydrolipoyllysine + Thiamin diphosphate (R13167, EC 1.2.4.-). Catalysed by 2-oxoadipate dehydrogenase E1 component: DHTKD1.
- [Dihydrolipoyllysine-residue succinyltransferase] S-glutaryldihydrolipoyllysine => Enzyme N6-(dihydrolipoyl)lysine + Glutaryl-CoA. Glutaryl-CoA + Enzyme N6-(dihydrolipoyl)lysine <=> CoA + [Dihydrolipoyllysine-residue succinyltransferase] S-glutaryldihydrolipoyllysine (R02571, EC 2.3.1.61). Catalysed by 2-oxoglutarate dehydrogenase E2 component (dihydrolipoamide succinyltransferase): DLST (136363006).
- [Dihydrolipoyllysine-residue succinyltransferase] S-succinyldihydrolipoyllysine => Succinyl-CoA + Enzyme N6-(dihydrolipoyl)lysine. Succinyl-CoA + Enzyme N6-(dihydrolipoyl)lysine <=> CoA + [Dihydrolipoyllysine-residue succinyltransferase] S-succinyldihydrolipoyllysine (R02570, EC 2.3.1.61). Catalysed by 2-oxoglutarate dehydrogenase E2 component (dihydrolipoamide succinyltransferase): DLST.
- Lipoyl-AMP => Enzyme N6-(lipoyl)lysine. Lipoyl-AMP + Lipoyl-carrier protein E2 <=> Enzyme N6-(lipoyl)lysine + AMP (R12450). Catalysed by lipoyltransferase 1: LIPT1.

Name of this pathway: Lipoic acid metabolism - Sylvia atricapilla (blackcap)
KEGG pathway sati00785
Class: Metabolism > Metabolism of cofactors and vitamins

[Modules complete in this genome]
- Glycine cleavage system (M00621)
- Pyruvate oxidation, pyruvate => acetyl-CoA (M00307)
- Lipoic acid biosynthesis, eukaryotes, octanoyl-ACP => dihydrolipoyl-H (M00882)
- Lipoic acid biosynthesis, animals and bacteria, octanoyl-ACP => dihydrolipoyl-H => dihydrolipoyl-E2 (M00883)
